MapMan bin: Protein homeostasis > ubiquitin-proteasome system > ubiquitin-fold protein conjugation > ubiquitin conjugation (ubiquitylation) > ubiquitin-ligase E3 activities > RING-domain E3 ligase activities > RING-H2-class ligase activities > ATL-subclass ligase
Species: Lonicera japonica
Database: MapMan bin assignment (PLAZA 5.0)
Identifier: 19.2.2.1.4.3.3.1
Parent bin: Protein homeostasis > ubiquitin-proteasome system > ubiquitin-fold protein conjugation > ubiquitin conjugation (ubiquitylation) > ubiquitin-ligase E3 activities > RING-domain E3 ligase activities > RING-H2-class ligase activities

Genes assigned to this bin (63):
- Lj1P1057T17
- Lj1P1148T23
- Lj1P130T28
- Lj1P690T11
- Lj2A163T68
- Lj2A27G62
- Lj2A484T46
- Lj2C36T6
- Lj2C96G20
- Lj2P1086T54
- Lj2P236T40
- Lj2P237T12
- Lj2P502T24
- Lj2P538T23
- Lj2P592T24
- Lj3A907T65
- Lj3A931G48
- Lj3P802T37
- Lj3P823T20
- Lj4A225T62
- Lj4A411T27
- Lj4A411T28
- Lj4A729T42
- Lj4C409G2
- Lj4P239T24
- Lj4P279T8
- Lj4P408T10
- Lj4P408T12
- Lj4P411T19
- Lj4P729T23
- Lj4P855T6
- Lj5C28T8
- Lj5P122T38
- Lj5P233T15
- Lj5P611T26
- Lj5P613T17
- Lj6P662T51
- Lj6P680T34
- Lj6P802T25
- Lj7A474T27
- Lj7A519T40
- Lj7A551T53
- Lj7C703T10
- Lj7P409T32
- Lj7P467T12
- Lj7P506T52
- Lj7P557T40
- Lj7P589T34
- Lj7P659T21
- Lj8C104T2
- Lj8C303G5
- Lj8C55G14
- Lj8C64G7
- Lj8C85G10
- Lj8C85T14
- Lj8P304T36
- Lj9A466T80
- Lj9A550G67
- Lj9A695T55
- Lj9C539T22
- Lj9P683T10
- Lj9P729T20
- Lju41C33T5
